S-adenosyl-L-methionine biosynthesis in Methanolacinia petrolearia DSM 11571

Class: Amino-acid biosynthesis. Proteins placed by automatic annotation (unreviewed entries).

Member: adenosine deaminase (EC 3.5.4.4); 5'-deoxyadenosine deaminase (EC 3.5.4.41); S-methyl-5'-thioadenosine deaminase (EC 3.5.4.31); S-adenosylhomocysteine deaminase (EC 3.5.4.28). Genes: dadD (Mpet_0828, E1RJ81)
  adenosine + H2O + H(+) = inosine + NH4(+) [RHEA:24408]
  5'-deoxyadenosine + H2O + H(+) = 5'-deoxyinosine + NH4(+) [RHEA:42892]
  S-methyl-5'-thioadenosine + H2O + H(+) = S-methyl-5'-thioinosine + NH4(+) [RHEA:25025]
  S-adenosyl-L-homocysteine + H2O + H(+) = S-inosyl-L-homocysteine + NH4(+) [RHEA:20716]
